2-deoxy-D-ribose 1-phosphate degradation in Kytococcus sedentarius DSM 20547

Class: Carbohydrate degradation. Proteins placed by automatic annotation (unreviewed entries).

Sub-pathway: D-glyceraldehyde 3-phosphate and acetaldehyde from 2-deoxy-alpha-D-ribose 1-phosphate
Step 2 of 2: deoxyribose-phosphate aldolase (EC 4.1.2.4). Genes: deoC (Ksed_08130, C7NFD2)
  2-deoxy-D-ribose 5-phosphate = D-glyceraldehyde 3-phosphate + acetaldehyde [RHEA:12821]
